Thiamine diphosphate biosynthesis in Brettanomyces bruxellensis

Class: Cofactor biosynthesis. Proteins placed by automatic annotation (unreviewed entries).

Sub-pathway: thiamine diphosphate from thiamine
Step 1 of 1: thiamine diphosphokinase (EC 2.7.6.2). Genes: DEBR0S4_01310G (A0A7D9H2I4)
  thiamine + ATP = thiamine diphosphate + AMP + H(+) [RHEA:11576]

Sub-pathway: thiamine phosphate from 4-amino-2-methyl-5-diphosphomethylpyrimidine and 4-methyl-5-(2-phosphoethyl)-thiazole
Step 1 of 1: thiamine phosphate synthase (EC 2.5.1.3); hydroxyethylthiazole kinase (EC 2.7.1.50). Genes: thi4 (DEBR0S5_08504G, A0A7D9H1Q7)
  4-methyl-5-(2-phosphooxyethyl)-thiazole + 4-amino-2-methyl-5-(diphosphooxymethyl)pyrimidine + H(+) = thiamine phosphate + diphosphate [RHEA:22328]
  2-(2-carboxy-4-methylthiazol-5-yl)ethyl phosphate + 4-amino-2-methyl-5-(diphosphooxymethyl)pyrimidine + 2 H(+) = thiamine phosphate + CO2 + diphosphate [RHEA:47848]
  2-[(2R,5Z)-2-carboxy-4-methylthiazol-5(2H)-ylidene]ethyl phosphate + 4-amino-2-methyl-5-(diphosphooxymethyl)pyrimidine + 2 H(+) = thiamine phosphate + CO2 + diphosphate [RHEA:47844]
  5-(2-hydroxyethyl)-4-methylthiazole + ATP = 4-methyl-5-(2-phosphooxyethyl)-thiazole + ADP + H(+) [RHEA:24212]
